EMBL GEMs Pontibacillus litoralis JSM 072002: Fatty Acid Degradation
Organism: Pontibacillus litoralis JSM 072002
3 reactions and 7 genes.
The model file names no subsystems; reactions are grouped by the subsystem or pathway that their identifiers have in BiGG, VMH, KEGG or MetaCyc, so a group may be only a fragment of its pathway.

1. Acyl-CoA dehydrogenase (butanoyl-CoA) (ACOAD1), EC 1.3.99.2
   Crotonoyl-CoA + H+ + NADH -> Butanoyl-CoA + NAD+  (cytosol)
   Genes: WP_036833299.1 or WP_036834461.1 or WP_036834462.1 or WP_036835102.1

2. Acyl-CoA dehydrogenase (hexanoyl-CoA) (ACOAD2), EC 1.3.1.44
   H+ + Trans-Hex-2-enoyl-CoA + NADH -> Hexanoyl-CoA (n-C6:0CoA) + NAD+  (cytosol)
   Genes: WP_036834461.1 or WP_036834462.1

3. Fatty acid  CoA ligase  tetradecanoate (FACOAL140)
   ATP + CoA + Tetradecanoate (n-C14:0) -> AMP + Diphosphate + Tetradecanoyl-CoA (n-C14:0CoA)  (cytosol)
   Genes: WP_036831328.1 or WP_036833297.1 or WP_036836055.1

Genes: WP_036833299.1, WP_036834461.1, WP_036834462.1, WP_036835102.1, WP_036831328.1, WP_036833297.1, WP_036836055.1